Glutathione biosynthesis in Vibrio halioticoli NBRC 102217

Class: Sulfur metabolism. Proteins placed by automatic annotation (unreviewed entries).

Sub-pathway: glutathione from L-cysteine and L-glutamate
Step 1 of 2: glutamate--cysteine ligase (EC 6.3.2.2). Genes: gshA (VHA01S_088_00090, V5F6P1)
  L-cysteine + L-glutamate + ATP = gamma-L-glutamyl-L-cysteine + ADP + phosphate + H(+) [RHEA:13285]
Step 2 of 2: glutathione synthase (EC 6.3.2.3). Genes: gshB (VHA01S_055_00170, V5FM87)
  gamma-L-glutamyl-L-cysteine + glycine + ATP = glutathione + ADP + phosphate + H(+) [RHEA:13557]

Not placed at a step:
Other members. Genes: VHA01S_046_00020 (V5FFI5)
